Regulon: F511_25689 targets
Species: Dorcoceras hygrometricum
Database: PlantRegMap
Method: promoter motif matches that lie in conserved elements or pass the FunTFBS conservation filter

Targets with a functional binding site (FunTFBS) (19):
F511_29205, F511_26312, F511_41555, F511_19911, F511_31955, F511_16739, F511_25355, F511_22344, F511_36810, F511_35475, F511_29838, F511_15680, F511_22742, F511_28076, F511_12795, F511_06913, F511_14355, F511_05336, F511_26026

Targets with a motif in a conserved element (78):
F511_03120, F511_16137, F511_22040, F511_21515, F511_16178, F511_32751, F511_14840, F511_08342, F511_35667, F511_04348, F511_11192, F511_33176, F511_17150, F511_34227, F511_14240, F511_08548, F511_25688, F511_02996, F511_29567, F511_01487, F511_05927, F511_10288, F511_32069, F511_19941, F511_19478,
F511_13518, F511_14265, F511_14876, F511_13251, F511_14242, F511_33150, F511_15597, F511_24163, F511_21587, F511_00665, F511_30373, F511_04046, F511_01910, F511_32410, F511_26237, F511_29705, F511_06906, F511_32056, F511_24837, F511_14804, F511_32997, F511_32579, F511_08774, F511_40781, F511_39258,
F511_00664, F511_17531, F511_00906, F511_06743, F511_10142, F511_40481, F511_04587, F511_31800, F511_03750, F511_13150, F511_23143, F511_06752, F511_08783, F511_14123, F511_38592, F511_23010, F511_15682, F511_00116, F511_19428, F511_21429, F511_05900, F511_24366, F511_29804, F511_21781, F511_08282,
F511_29469, F511_04782, F511_26956
